Coenzyme F420 biosynthesis in Haloferax volcanii DS2

Class: Cofactor biosynthesis. Proteins placed by automatic annotation (unreviewed entries).

Member: coenzyme F420-0:L-glutamate ligase (EC 6.3.2.31); coenzyme F420-1:gamma-L-glutamate ligase (EC 6.3.2.34). Genes: cofE (HVO_1936, D4GTG5)
  oxidized coenzyme F420-0 + GTP + L-glutamate = oxidized coenzyme F420-1 + GDP + phosphate + H(+) [RHEA:30555]
  oxidized coenzyme F420-1 + GTP + L-glutamate = oxidized coenzyme F420-2 + GDP + phosphate + H(+) [RHEA:30523]
Member: 2-phospho-L-lactate transferase (EC 2.7.8.28). Genes: cofD (HVO_2479, D4GT93)
  (2S)-lactyl-2-diphospho-5'-guanosine + 7,8-didemethyl-8-hydroxy-5-deazariboflavin = oxidized coenzyme F420-0 + GMP + H(+) [RHEA:63444]
Other members. Genes: HVO_A0268 (D4GQU5)
